Carbohydrate-active enzymes of one genome, by CAZy family (locus or protein name [GenBank protein]).
Glycoside Hydrolases (GH) in 36 proteins; GlycosylTransferases (GT) in 40 proteins; Polysaccharide Lyases (PL) in 2 proteins; Carbohydrate Esterases (CE) in 4 proteins; Auxiliary Activitys (AA) in 3 proteins; Carbohydrate-Binding Modules (CBM) in 14 proteins

GH3
  RZO07_06915 (BglX) [WOE80949.1]
  RZO07_09995 (NagZ) [WOE82626.1]
GH13
  RZO07_24405 (TreC) [WOE78407.1]
  RZO07_16575 [WOE76958.1]
  RZO07_16615 [WOE76966.1]
  RZO07_16610 (TreS) [WOE76965.1]
GH17
  RZO07_08740 [WOE81302.1]
GH17+GT2
  RZO07_05825 [WOE80743.1]
GH18
  RZO07_06130 [WOE80802.1]
GH18+CBM12
  RZO07_10920 [WOE81700.1]
GH19
  RZO07_19055 (fragment) [WOE77421.1]
  RZO07_06210 [WOE80818.1]
  RZO07_10350 [WOE81603.1]
GH23
  RZO07_21675 [WOE77896.1]
  RZO07_09915 [WOE81521.1]
  RZO07_05380 (MltF) [WOE80658.1]
GH23+CBM50+CBM50
  RZO07_14345 [WOE82343.1]
GH32
  RZO07_14660 [WOE82405.1]
GH33
  RZO07_19695 [WOE77529.1]
GH50
  RZO07_06555 [WOE80884.1]
GH73
  RZO07_08290 (FlgJ) [WOE81213.1]
GH77
  RZO07_16570 (MalQ) [WOE76957.1]
GH102
  RZO07_28735 [WOE79221.1]
GH103
  RZO07_27125 (MltB) [WOE78917.1]
  RZO07_27090 [WOE78910.1]
GH166+CE21
  RZO07_15290 [WOE82527.1]
GH186
  RZO07_05615 [WOE80703.1]
  RZO07_02155 [WOE80052.1]
GHnc
  RZO07_18685 [WOE77356.1]
  RZO07_09190 (MltG) [WOE81384.1]
  RZO07_27120 [WOE78916.1]
GT2
  RZO07_16030 [WOE76853.1]
  RZO07_15840 (ArnC) [WOE76820.1]
  RZO07_16035 [WOE76854.1]
  RZO07_02710 [WOE80160.1]
  RZO07_10640 (fragment) [WOE81657.1]
  RZO07_02160 (MdoH) [WOE80053.1]
  RZO07_15365 [WOE82541.1]
  RZO07_05165 (Alg8) [WOE80615.1]
  RZO07_02460 [WOE82580.1]
  RZO07_08345 [WOE81224.1]
  RZO07_10635 (fragment) [WOE81656.1]
GT2+GTnc
  RZO07_08305 [WOE81216.1]
GT4
  RZO07_16020 [WOE76851.1]
  RZO07_02655 [WOE80149.1]
  RZO07_02685 [WOE80155.1]
  RZO07_04760 [WOE80538.1]
  RZO07_02705 [WOE80159.1]
  RZO07_15315 (PelF) [WOE82532.1]
GT5
  RZO07_16560 (GlgA) [WOE76955.1]
GT9
  RZO07_02645 (WaaF) [WOE80147.1]
  RZO07_02650 (WaaC) [WOE80148.1]
GT19
  RZO07_05940 (LpxB) [WOE82603.1]
GT28
  RZO07_25070 (MurG) [WOE78534.1]
GT30
  RZO07_02765 (WaaA) [WOE80170.1]
GT35
  RZO07_02020 [WOE80025.1]
GT51
  RZO07_25970 (MrcB) [WOE78698.1]
  RZO07_02310 [WOE80083.1]
  RZO07_29040 (MtgA) [WOE79280.1]
GT83
  RZO07_15855 (ArnT) [WOE76823.1]
  RZO07_22575 (ArnT) [WOE78059.1]
GT84+GH189+GH94
  RZO07_20655 [WOE77711.1]
GT104
  RZO07_21570 (EarP) [WOE77875.1]
GT119
  RZO07_27130 (RodA) [WOE82753.1]
  RZO07_25075 (FtsW) [WOE82740.1]
GT121
  RZO07_16025 [WOE76852.1]
  RZO07_02715 [WOE80161.1]
GTnc
  RZO07_08365 (PseG) [WOE81228.1]
  RZO07_14585 [WOE82390.1]
PL5
  RZO07_05135 [WOE80611.1]
PL7
  RZO07_28675 [WOE79209.1]
CE4
  RZO07_22095 (PuuE) [WOE77974.1]
CE9
  RZO07_05410 (NagA) [WOE80663.1]
CE11
  RZO07_25040 (LpxC) [WOE78528.1]
AA10
  RZO07_10915 [WOE81699.1]
AA10+CBM73
  RZO07_18955 (GbpA) [WOE77405.1]
  RZO07_18950 (GbpA) [WOE77404.1]
CBM32+CBM5+CBM5
  RZO07_26740 [WOE78845.1]
CBM48+GH13
  RZO07_16585 (GlgX) [WOE76960.1]
  RZO07_16605 (GlgB) [WOE76964.1]
  RZO07_16565 (TreZ) [WOE76956.1]
CBM50
  RZO07_02900 [WOE80196.1]
  RZO07_01555 (LysM) [WOE79936.1]
  RZO07_06025 [WOE80781.1]
  RZO07_15200 [WOE82509.1]
CBM92
  RZO07_12135 [WOE81927.1]

Together, these records describe Pseudomonas protegens msBK 4-2.